Pathway: Glycolysis / Gluconeogenesis - Ideonella dechloratans
KEGG pathway idc00010
Organism: Ideonella dechloratans (Prokaryotes > Bacteria > Betaproteobacteria > Ideonella)
Genes are placed on KEGG's reference pathway by orthology. The organism may not use every step.
Class: Metabolism > Carbohydrate metabolism

Glycolysis is the process of converting glucose into pyruvate and generating small amounts of ATP (energy) and NADH (reducing power). It is a central pathway that produces important precursor metabolites: six-carbon compounds of glucose-6P and fructose-6P and three-carbon compounds of glycerone-P, glyceraldehyde-3P, glycerate-3P, phosphoenolpyruvate, and pyruvate. Acetyl-CoA, another important precursor metabolite, is produced by oxidative decarboxylation of pyruvate. When the enzyme genes of this pathway are examined in completely sequenced genomes, the reaction steps of three-carbon compounds from glycerone-P to pyruvate form a conserved core module, which is found in almost all organisms and which sometimes contains operon structures in bacterial genomes. Gluconeogenesis is a synthesis pathway of glucose from noncarbohydrate precursors. It is essentially a reversal of glycolysis with minor variations of alternative paths.

Glycolysis (Embden-Meyerhof pathway), glucose => pyruvate (module M00001, complete in this genome):
Step 1: alpha-D-Glucose => alpha-D-Glucose 6-phosphate. ATP + alpha-D-Glucose <=> ADP + alpha-D-Glucose 6-phosphate (R01786, EC 2.7.1.2). Catalysed by glucokinase: glk (LRM40_04635), LRM40_05120, LRM40_18185, glk (LRM40_18190).
Step 2: alpha-D-Glucose 6-phosphate <=> D-Fructose 6-phosphate (R13199, EC 5.3.1.9). Catalysed by glucose-6-phosphate isomerase: pgi (LRM40_03985).
Step 3: D-Fructose 6-phosphate => D-Fructose 1,6-bisphosphate. ATP + D-Fructose 6-phosphate <=> ADP + D-Fructose 1,6-bisphosphate (R00756, EC 2.7.1.11). Catalysed by ATP-dependent phosphofructokinase / diphosphate-dependent phosphofructokinase: LRM40_08920.
Step 4: D-Fructose 1,6-bisphosphate <=> Glycerone phosphate + D-Glyceraldehyde 3-phosphate (R01068, EC 4.1.2.13). Catalysed by fructose-bisphosphate aldolase, class II: fba (LRM40_00235), fba (LRM40_15165).
Step 5: Glycerone phosphate <=> D-Glyceraldehyde 3-phosphate. D-Glyceraldehyde 3-phosphate <=> Glycerone phosphate (R01015, EC 5.3.1.1). Catalysed by triosephosphate isomerase (TIM): tpiA (LRM40_10295).
Step 6: D-Glyceraldehyde 3-phosphate <=> 3-Phospho-D-glyceroyl phosphate. D-Glyceraldehyde 3-phosphate + Orthophosphate + NAD+ <=> 3-Phospho-D-glyceroyl phosphate + NADH + H+ (R01061, EC 1.2.1.12). Catalysed by glyceraldehyde 3-phosphate dehydrogenase (phosphorylating): gap (LRM40_00245), gap (LRM40_16130).
Step 7: 3-Phospho-D-glyceroyl phosphate <=> 3-Phospho-D-glycerate. ATP + 3-Phospho-D-glycerate <=> ADP + 3-Phospho-D-glyceroyl phosphate (R01512, EC 2.7.2.3). Catalysed by phosphoglycerate kinase: LRM40_00240, LRM40_15185.
Step 8: 3-Phospho-D-glycerate <=> 2-Phospho-D-glycerate. 2-Phospho-D-glycerate <=> 3-Phospho-D-glycerate (R01518, EC 5.4.2.11). Catalysed by 2,3-bisphosphoglycerate-dependent phosphoglycerate mutase: gpmA (LRM40_13755); 2,3-bisphosphoglycerate-dependent phosphoglycerate mutase: LRM40_02285.
Step 9: 2-Phospho-D-glycerate <=> Phosphoenolpyruvate. 2-Phospho-D-glycerate <=> Phosphoenolpyruvate + H2O (R00658, EC 4.2.1.11). Catalysed by enolase 1/2/3: eno (LRM40_11655).
Step 10: Phosphoenolpyruvate => Pyruvate. ATP + Pyruvate <=> ADP + Phosphoenolpyruvate (R00200, EC 2.7.1.40). Catalysed by pyruvate kinase: pyk (LRM40_15175).

Gluconeogenesis, oxaloacetate => fructose-6P (module M00003, complete in this genome):
Step 1: Oxaloacetate => Phosphoenolpyruvate. GTP + Oxaloacetate <=> GDP + Phosphoenolpyruvate + CO2 (R00431, EC 4.1.1.32). Catalysed by phosphoenolpyruvate carboxykinase (GTP): LRM40_01160. Alternatively: ITP + Oxaloacetate <=> IDP + Phosphoenolpyruvate + CO2 (R00726, EC 4.1.1.32). Catalysed by phosphoenolpyruvate carboxykinase (GTP): LRM40_01160.
Step 2: Phosphoenolpyruvate <=> 2-Phospho-D-glycerate. Reaction R00658 (eno), as in step 9 of module M00001.
Step 3: 2-Phospho-D-glycerate <=> 3-Phospho-D-glycerate. Reaction R01518 (gpmA, LRM40_02285), as in step 8 of module M00001.
Step 4: 3-Phospho-D-glycerate <=> 3-Phospho-D-glyceroyl phosphate. Reaction R01512 (LRM40_00240, LRM40_15185), as in step 7 of module M00001.
Step 5: 3-Phospho-D-glyceroyl phosphate <=> D-Glyceraldehyde 3-phosphate. Reaction R01061 (gap), as in step 6 of module M00001.
Step 6: D-Glyceraldehyde 3-phosphate <=> Glycerone phosphate. Reaction R01015 (tpiA), as in step 5 of module M00001.
Step 7: Glycerone phosphate + D-Glyceraldehyde 3-phosphate <=> D-Fructose 1,6-bisphosphate. Reaction R01068 (fba), as in step 4 of module M00001.
Step 8: D-Fructose 1,6-bisphosphate => D-Fructose 6-phosphate. D-Fructose 1,6-bisphosphate + H2O <=> D-Fructose 6-phosphate + Orthophosphate (R00762, EC 3.1.3.11). Catalysed by fructose-1,6-bisphosphatase I / sedoheptulose-1,7-bisphosphatase: LRM40_00265; fructose-1,6-bisphosphatase I: LRM40_07375.

Pyruvate oxidation, pyruvate => acetyl-CoA (module M00307, complete in this genome):
Step 1: Pyruvate + Thiamin diphosphate => 2-(alpha-Hydroxyethyl)thiamine diphosphate. Pyruvate + Thiamin diphosphate <=> 2-(alpha-Hydroxyethyl)thiamine diphosphate + CO2 (R00014, EC 1.2.4.1). Catalysed by pyruvate dehydrogenase E1 component: aceE (LRM40_09210).
Step 2: 2-(alpha-Hydroxyethyl)thiamine diphosphate + Enzyme N6-(lipoyl)lysine <=> [Dihydrolipoyllysine-residue acetyltransferase] S-acetyldihydrolipoyllysine + Thiamin diphosphate (R03270, EC 1.2.4.1). Catalysed by pyruvate dehydrogenase E1 component: aceE.
Step 3: [Dihydrolipoyllysine-residue acetyltransferase] S-acetyldihydrolipoyllysine <=> Acetyl-CoA + Enzyme N6-(dihydrolipoyl)lysine. Acetyl-CoA + Enzyme N6-(dihydrolipoyl)lysine <=> CoA + [Dihydrolipoyllysine-residue acetyltransferase] S-acetyldihydrolipoyllysine (R02569, EC 2.3.1.12). Catalysed by pyruvate dehydrogenase E2 component (dihydrolipoyllysine-residue acetyltransferase): aceF (LRM40_09215).
- Alternative to steps 1-3: Pyruvate => Acetyl-CoA. Pyruvate + CoA + NAD+ <=> Acetyl-CoA + CO2 + NADH + H+ (R00209, EC 1.2.1.104). Catalysed by pyruvate dehydrogenase E1 component: aceE; dihydrolipoyl dehydrogenase: lpdA (LRM40_09220), lpdA (LRM40_11175); pyruvate dehydrogenase E2 component (dihydrolipoyllysine-residue acetyltransferase): aceF.
Step 4: Enzyme N6-(dihydrolipoyl)lysine <=> Enzyme N6-(lipoyl)lysine. Enzyme N6-(dihydrolipoyl)lysine + NAD+ <=> Enzyme N6-(lipoyl)lysine + NADH + H+ (R07618, EC 1.8.1.4). Catalysed by dihydrolipoyl dehydrogenase: lpdA.

Further reactions:
- beta-D-Glucose => beta-D-Glucose 6-phosphate. ATP + beta-D-Glucose <=> ADP + beta-D-Glucose 6-phosphate (R01600, EC 2.7.1.2). Catalysed by glucokinase: glk, LRM40_05120, LRM40_18185.
- alpha-D-Glucose 6-phosphate <=> beta-D-Glucose 6-phosphate (R02739, EC 5.1.3.15, 5.3.1.9). Catalysed by glucose-6-phosphate 1-epimerase: LRM40_13840; glucose-6-phosphate isomerase: pgi.
- alpha-D-Glucose 6-phosphate <=> beta-D-Fructose 6-phosphate (R02740, EC 5.3.1.9). Catalysed by glucose-6-phosphate isomerase: pgi.
- D-Fructose 6-phosphate <=> D-Fructose 1,6-bisphosphate. Diphosphate + D-Fructose 6-phosphate <=> Orthophosphate + D-Fructose 1,6-bisphosphate (R00764, EC 2.7.1.90). Catalysed by ATP-dependent phosphofructokinase / diphosphate-dependent phosphofructokinase: LRM40_08920.
- Pyruvate <=> Phosphoenolpyruvate. ATP + Pyruvate + H2O <=> AMP + Phosphoenolpyruvate + Orthophosphate (R00199, EC 2.7.9.2). Catalysed by pyruvate, water dikinase: ppsA (LRM40_10940).
- Pyruvate <=> Phosphoenolpyruvate. ATP + Pyruvate + Orthophosphate <=> AMP + Phosphoenolpyruvate + Diphosphate (R00206, EC 2.7.9.1). Catalysed by pyruvate, orthophosphate dikinase: LRM40_16945.
- Acetate => Acetyl-CoA. ATP + Acetate + CoA <=> AMP + Diphosphate + Acetyl-CoA (R00235, EC 6.2.1.1). Catalysed by acetyl-CoA synthetase: LRM40_09095, LRM40_09105, acs (LRM40_11440).
- Acetaldehyde <=> Acetate. Acetaldehyde + NADP+ + H2O <=> Acetate + NADPH + H+ (R00711, EC 1.2.1.-). Catalysed by aldehyde dehydrogenase: LRM40_07815.
- Ethanol <=> Acetaldehyde. Ethanol + NAD+ <=> Acetaldehyde + NADH + H+ (R00754, EC 1.1.1.1). Catalysed by S-(hydroxymethyl)glutathione dehydrogenase / alcohol dehydrogenase: LRM40_18870; alcohol dehydrogenase, propanol-preferring: LRM40_03835; alcohol dehydrogenase: yiaY (LRM40_14430).
- Ethanol <=> Acetaldehyde. Ethanol + 2 Ferricytochrome c <=> 2 Ferrocytochrome c + Acetaldehyde + 2 H+ (R05198, EC 1.1.2.8). Catalysed by alcohol dehydrogenase (cytochrome c): LRM40_15210.

Modules complete in this genome:
- Glycolysis, core module involving three-carbon compounds (M00002)
- Gluconeogenesis, oxaloacetate => fructose-6P (M00003)
- Glycolysis (Embden-Meyerhof pathway), glucose => pyruvate (M00001)
- Pyruvate oxidation, pyruvate => acetyl-CoA (M00307)
